NAD Metabolism in Algoriphagus faecimaris DSM 23095
Subsystem of EMBL GEMs Algoriphagus faecimaris DSM 23095, a genome-scale metabolic model of Algoriphagus faecimaris DSM 23095. It holds 6 reactions and 4 genes.
The model file names no subsystems; reactions are grouped by the subsystem or pathway that their identifiers have in BiGG, VMH, KEGG or MetaCyc, so a group may be only a fragment of its pathway.

1. Nicotinate-mononucleotide adenylyltransferase (NADS2), EC 6.3.5.1
   ATP + Deamino-NAD+ + L-Glutamine + H2O => AMP + L-Glutamate + H+ + NAD+ + Diphosphate  (cytosol)
   Genes: WP_087940529.1

2. Nicotinamide ribonucleotide phosphohydrolase (NMNHYD), EC 3.1.3.5
   H2O + NMN => Phosphate + N Ribosylnicotinamide C11H15N2O5  (cytosol)
   Genes: WP_087939462.1 or WP_087939656.1

3. Purine nucleoside phosphorylase (PNP), EC 2.4.2.1
   Phosphate + N Ribosylnicotinamide C11H15N2O5 <=> H+ + Nicotinamide + Alpha-D-Ribose 1-phosphate  (cytosol)
   Genes: WP_087940822.1

4. Nucleotide phosphatase (NP1), EC 2.4.2.1
   H+ + Nicotinate + Alpha-D-Ribose 1-phosphate => Phosphate + Nicotinate D-ribonucleoside  (cytosol)
   Genes: WP_087940822.1

5. Nicotinate D-ribonucleotide synthase (ATP) (NICRNS), EC 2.7.1.173
   ATP + Nicotinate D-ribonucleoside => ADP + H+ + Nicotinate D-ribonucleotide  (cytosol)
   Genes: WP_087939656.1

6. 5'-nucleotidase (NT5C), EC 3.1.3.5
   H2O + Nicotinate D-ribonucleotide => Phosphate + Nicotinate D-ribonucleoside  (cytosol)
   Genes: WP_087939462.1